Malonyl-CoA biosynthesis in Marinobacter orientalis

Class: Lipid metabolism. Proteins placed by automatic annotation (unreviewed entries).

Sub-pathway: malonyl-CoA from acetyl-CoA
Step 1 of 1: biotin carboxylase (EC 6.3.4.14). Genes: accC (HIU99_02000, A0A7Y0NJV6)
  N(6)-biotinyl-L-lysyl-[protein] + hydrogencarbonate + ATP = N(6)-carboxybiotinyl-L-lysyl-[protein] + ADP + phosphate + H(+) [RHEA:13501]
Step 1 of 1: acetyl-CoA carboxytransferase (EC 2.1.3.15). Genes: accD (HIU99_08945, A0A7Y0RCJ5), accA (HIU99_17635, A0A7Y0RFP3)
  N(6)-carboxybiotinyl-L-lysyl-[protein] + acetyl-CoA = N(6)-biotinyl-L-lysyl-[protein] + malonyl-CoA [RHEA:54728]

Not placed at a step:
Other members. Genes: HIU99_14610 (A0A7Y0REM0)
